MapMan bin: Chromatin organisation > post-translational histone modification > histone lysine methylation > histone methylation reader activities
Species: Brassica oleracea
Database: MapMan bin assignment (PLAZA 5.0)
Identifier: 12.3.3.9
Parent bin: Chromatin organisation > post-translational histone modification > histone lysine methylation
Child terms with annotated genes: Chromatin organisation > post-translational histone modification > histone lysine methylation > histone methylation reader activities > histone H3K9 methylation reader (AGDP1) (2); Chromatin organisation > post-translational histone modification > histone lysine methylation > histone methylation reader activities > histone H3K36 methylation reader (EML) (8)

Chromatin organisation > post-translational histone modification > histone lysine methylation > histone methylation reader activities > histone H3K9 methylation reader (AGDP1) (2):
- BolC5t29489H
- BolC8t52490H

Chromatin organisation > post-translational histone modification > histone lysine methylation > histone methylation reader activities > histone H3K36 methylation reader (EML) (8):
- BolC1t05262H
- BolC3t13177H
- BolC3t15306H
- BolC3t16816H
- BolC4t22172H
- BolC5t34233H
- BolC9t59245H
- BolC9t59740H
